Path2Models BMID000000141109: Fatty acid biosynthesis
Organism: Sulcia muelleri (strain DMIN)
8 reactions and 1 gene.
The model assigns no subsystems; reactions are grouped by the KEGG pathway of their KEGG reaction, so a group may be only a fragment of its pathway. Arrows are two-way because the pipeline did not curate directions.

- CO(2) + 3-Oxostearoyl-[acp] + holo-[acyl-carrier protein] ⇌ carboxyacetyl-[acyl-carrier protein] + palmitoyl-[acyl-carrier protein] in the intracellular. R07762 (EC 2.3.1.179, 2.3.1.199, 2.3.1.41), encoded by DMIN_00140.
- CO(2) + 3-oxopalmitoyl-[acyl-carrier protein] + holo-[acyl-carrier protein] ⇌ carboxyacetyl-[acyl-carrier protein] + myristoyl-[acyl-carrier protein] in the intracellular. Tetradecanoyl-[acyl-carrier protein]:malonyl-[acyl-carrier-protein] C-acyltransferase (decarboxylating) (EC 2.3.1.179, 2.3.1.180, 2.3.1.41, 2.3.1.85, 2.3.1.86), encoded by DMIN_00140.
- CO(2) + 3-Oxotetradecanoyl-[acp] + holo-[acyl-carrier protein] ⇌ carboxyacetyl-[acyl-carrier protein] + a dodecanoyl-[acp] in the intracellular. dodecanoyl-[acyl-carrier-protein]:malonyl-[acyl-carrier-protein] C-acyltransferase (decarboxylating) (EC 2.3.1.179, 2.3.1.180, 2.3.1.41, 2.3.1.85, 2.3.1.86), encoded by DMIN_00140.
- CO(2) + 3-Oxododecanoyl-[acp] + holo-[acyl-carrier protein] ⇌ decanoyl-[acyl-carrier protein] + carboxyacetyl-[acyl-carrier protein] in the intracellular. Decanoyl-[acyl-carrier protein]:malonyl-[acyl-carrier-protein] C-acyltransferase (decarboxylating) (EC 2.3.1.179, 2.3.1.180, 2.3.1.41, 2.3.1.85, 2.3.1.86), encoded by DMIN_00140.
- CO(2) + 3-Oxodecanoyl-[acp] + holo-[acyl-carrier protein] ⇌ carboxyacetyl-[acyl-carrier protein] + octanoyl-[acyl-carrier protein] in the intracellular. Octanoyl-[acyl-carrier protein]:malonyl-[acyl-carrier-protein] C-acyltransferase (decarboxylating) (EC 2.3.1.179, 2.3.1.180, 2.3.1.41, 2.3.1.85, 2.3.1.86), encoded by DMIN_00140.
- CO(2) + 3-Oxooctanoyl-[acp] + holo-[acyl-carrier protein] ⇌ carboxyacetyl-[acyl-carrier protein] + Hexanoyl-[acp] in the intracellular. hexanoyl-[acyl-carrier protein]:malonyl-[acyl-carrier-protein] C-acyltransferase (decarboxylating) (EC 2.3.1.179, 2.3.1.180, 2.3.1.41, 2.3.1.85, 2.3.1.86), encoded by DMIN_00140.
- CO(2) + 3-Oxohexanoyl-[acp] + holo-[acyl-carrier protein] ⇌ carboxyacetyl-[acyl-carrier protein] + Butyryl-[acp] in the intracellular. butyryl-[acyl-carrier protein]:malonyl-[acyl-carrier-protein] C-acyltransferase (decarboxylating) (EC 2.3.1.179, 2.3.1.180, 2.3.1.41, 2.3.1.85, 2.3.1.86), encoded by DMIN_00140.
- acetyl-[acyl-carrier protein] + carboxyacetyl-[acyl-carrier protein] ⇌ acetoacetyl-[acyl-carrier protein] + CO(2) + holo-[acyl-carrier protein] in the intracellular. Acyl-[acyl-carrier-protein]:malonyl-[acyl-carrier-protein] C-acyltransferase (decarboxylating) (EC 2.3.1.179, 2.3.1.180, 2.3.1.41, 2.3.1.85, 2.3.1.86), encoded by DMIN_00140.